Organism: Allium sativum
Source: MapMan bin assignment (PLAZA 5.0)

Genes assigned to this bin (2):
- Asa0G00564
- Asa8G04034

MapMan bin: RNA biosynthesis > RNA polymerase II-dependent transcription > transcription co-activation > TAF module shared with SAGA/TFIId complexes > component TAF10
Identifier: 15.3.4.1.4
Parent bin: RNA biosynthesis > RNA polymerase II-dependent transcription > transcription co-activation > TAF module shared with SAGA/TFIId complexes
